Fatty acid biosynthesis (plastidial) in Setaria italica

Organism: Setaria italica. PlantSEED functional roles with their genes and reactions; genes were assigned by protein similarity to curated Arabidopsis enzymes.

Acetyl-coenzyme A carboxyl transferase domain of homomeric ACCase (EC 6.4.1.2)
  genes: Si009159m, Si033837m
  ATP + Acetyl-CoA + H2CO3 <=> ADP + Phosphate + H+ + Malonyl-CoA
Biotin carboxyl carrier domain of homomeric Acetyl-CoA carboxylase
  genes: Si009159m, Si033837m
  ATP + Acetyl-CoA + H2CO3 <=> ADP + Phosphate + H+ + Malonyl-CoA
Biotin carboxylase domain of homomeric ACCase (EC 6.3.4.14)
  genes: Si009159m, Si033837m
  ATP + Acetyl-CoA + H2CO3 <=> ADP + Phosphate + H+ + Malonyl-CoA
Enoyl-[acyl-carrier-protein] reductase [NADH] (EC 1.3.1.9)
  genes: Si030207m, Si013951m
  NAD + Octanoyl-ACP <=> NADH + H+ + (2E)-Octenoyl-[acp]
  NADH + (2E)-Octadecenoyl-[acp] <=> NAD + Stearoyl-[acyl-carrier protein]
  NAD + Hexanoyl-ACP <=> NADH + H+ + (2E)-Hexenoyl-[acp]
  NADH + H+ + Crotonyl-ACPs <=> NAD + Butyryl-ACP
  NAD + Cis-vaccenoyl-ACPs <=> NADH + H+ + a cis-vaccen-2-enoyl-[acp]
  NAD + Myristoyl-ACPs <=> NADH + 2 H+ + (2E)-Tetradecenoyl-[acp]
  NADH + H+ + (2E)-Hexadecenoyl-[acp] <=> NAD + Palmitoyl-ACP
  NAD + Dodecanoyl-ACP <=> NADH + 2 H+ + (2E)-Dodecenoyl-[acp]
  NAD + Decanoyl-ACP <=> NADH + H+ + Trans-D2-decenoyl-ACPs
3-hydroxyacyl-[acyl-carrier-protein] dehydratase, FabZ form (EC 4.2.1.59)
  genes: Si024262m, Si015973m
  R-3-hydroxy-cis-vaccenoyl-ACPs <=> H2O + a cis-vaccen-2-enoyl-[acp]
  (R)-3-Hydroxydecanoyl-[acyl-carrier protein] <=> H2O + Trans-D2-decenoyl-ACPs
  R-3-Hydroxypalmitoyl-ACPs <=> H2O + H+ + (2E)-Hexadecenoyl-[acp]
  D-3-Hydroxydodecanoyl-[acp] <=> H2O + (2E)-Dodecenoyl-[acp]
  3-Hydroxy-octanoyl-ACPs <=> H2O + (2E)-Octenoyl-[acp]
  D-3-Hydroxyhexanoyl-[acp] <=> H2O + (2E)-Hexenoyl-[acp]
  Beta-3-hydroxybutyryl-ACPs <=> H2O + Crotonyl-ACPs
  HMA <=> H2O + (2E)-Tetradecenoyl-[acp]
  R-3-hydroxystearoyl-ACPs <=> H2O + (2E)-Octadecenoyl-[acp]
3-oxoacyl-[acyl-carrier protein] reductase (EC 1.1.1.100)
  genes: Si024264m, Si014521m, Si014119m, Si006939m, Si019395m
  NADP + (R)-3-Hydroxydecanoyl-[acyl-carrier protein] <=> NADPH + H+ + 3-oxodecanoyl-acp
  NADP + R-3-hydroxy-cis-vaccenoyl-ACPs <=> NADPH + H+ + 3-oxo-cis-vaccenoyl-ACPs
  NADPH + H+ + Acetoacetyl-ACP <=> NADP + Beta-3-hydroxybutyryl-ACPs
  NADP + D-3-Hydroxydodecanoyl-[acp] <=> NADPH + 3-oxododecanoyl-acp
  NADP + R-3-hydroxystearoyl-ACPs <=> NADPH + H+ + 3-Oxostearoyl-[acp]
  NADP + D-3-Hydroxyhexanoyl-[acp] <=> NADPH + 3-Oxohexanoyl-[acp]
  NADP + 3-Hydroxy-octanoyl-ACPs <=> NADPH + H+ + 3-oxooctanoyl-acp
  NADP + HMA <=> NADPH + 3-oxotetradecanoyl-acp
  NADP + R-3-Hydroxypalmitoyl-ACPs <=> NADPH + H+ + 3-oxohexadecanoyl-acp
Malonyl CoA-acyl carrier protein transacylase (EC 2.3.1.39)
  genes: Si036043m
  H+ + Malonyl-CoA + ACP <=> CoA + Malonyl-acyl-carrierprotein-
3-oxoacyl-[acyl-carrier-protein] synthase, KASI (EC 2.3.1.41)
  genes: Si039166m, Si006383m, Si033275m, Si010048m
  Butyryl-ACP + Malonyl-acyl-carrierprotein- <=> CO2 + 3-Oxohexanoyl-[acp] + ACP
  Octanoyl-ACP + Malonyl-acyl-carrierprotein- <=> CO2 + 3-oxodecanoyl-acp + ACP
  Malonyl-acyl-carrierprotein- + Palmitoleoyl-ACPs <=> CO2 + ACP + 3-oxo-cis-vaccenoyl-ACPs
  Dodecanoyl-ACP + Malonyl-acyl-carrierprotein- <=> CO2 + 3-oxotetradecanoyl-acp + ACP
  Malonyl-acyl-carrierprotein- + Myristoyl-ACPs <=> CO2 + 3-oxohexadecanoyl-acp + ACP
  H+ + Hexanoyl-ACP + Malonyl-acyl-carrierprotein- <=> CO2 + 3-oxooctanoyl-acp + ACP
  Decanoyl-ACP + Malonyl-acyl-carrierprotein- <=> CO2 + 3-oxododecanoyl-acp + ACP
Long-chain-fatty-acid--CoA ligase (EC 6.2.1.3)
  genes: Si000602m, Si006033m, Si000590m, Si026044m, Si009520m, Si026088m, Si021398m, Si029063m, Si026038m, Si009525m
  ATP + CoA + octanoate <=> PPi + AMP + Octanoyl-CoA
  ATP + CoA + Decanoate <=> PPi + AMP + Decanoyl-CoA
  ATP + CoA + Linoleate <=> PPi + AMP + Linoleoyl-CoA
  ATP + CoA + Palmitate <=> PPi + AMP + Palmitoyl-CoA
  ATP + CoA + Myristic acid <=> PPi + AMP + Myristoyl-CoA
  ATP + CoA + ocdca <=> PPi + AMP + strcoa
  ATP + CoA + Oleate <=> PPi + AMP + cis-octadec-9-enoyl-coa
  ATP + CoA + Nervonic acid <=> PPi + AMP + Nervonoyl-CoA
  ATP + CoA + Docosanoate <=> PPi + AMP + Behenoyl-CoA
Acyl-CoA thioesterase II (EC 3.1.2.-)
  genes: Si010192m
  H2O + Palmitoyl-CoA => CoA + H+ + Palmitate
  H2O + cis-octadec-9-enoyl-coa => CoA + H+ + Oleate
  H2O + strcoa => CoA + H+ + ocdca
  H2O + Lauroyl-CoA => CoA + H+ + ddca
Palmitoyl-[acyl carrier protein] thioesterase (EC 3.1.2.-)
  genes: Si037876m, Si006496m, Si006525m, Si003998m, Si030170m
  H2O + Palmitoyl-ACP <=> Palmitate + ACP
Oleoyl-[acyl carrier protein] thioesterase (EC 3.1.2.14)
  genes: Si030266m, Si037876m, Si006496m, Si006525m, Si003998m, Si030170m
  H2O + H+ + Oleoyl-ACPs <=> Oleate + ACP
  H2O + Cis-vaccenoyl-ACPs <=> H+ + ACP + (Z)-11-octadecenoic acid
Stearoyl-[acyl carrier protein] thioesterase (EC 3.1.2.-)
  genes: Si037876m, Si006496m, Si006525m, Si003998m, Si030170m
  H2O + Stearoyl-[acyl-carrier protein] <=> ocdca + ACP
3-oxoacyl-[acyl-carrier-protein] synthase, KASIII (EC 2.3.1.180)
  genes: Si010263m
  Acetyl-CoA + Malonyl-acyl-carrierprotein- <=> CoA + CO2 + Acetoacetyl-ACP
3-oxoacyl-[acyl-carrier-protein] synthase, KASII (EC 2.3.1.179)
  genes: Si029594m, Si035346m
  2 H+ + Malonyl-CoA + Palmitoyl-ACP <=> CoA + CO2 + 3-Oxostearoyl-[acp]

Class: Fatty acids

MetaCyc pathways covered: fatty acid elongation -- saturated; fatty acid biosynthesis initiation I; long-chain fatty acid activation; oleate biosynthesis I (plants); palmitate biosynthesis II (bacteria and plants); stearate biosynthesis II (bacteria and plants)